MapMan bin: RNA biosynthesis > transcriptional regulation > transcriptional repression > PPD-KIX repressor complex > component PEAPOD
Species: Solanum tuberosum
Database: MapMan bin assignment (PLAZA 5.0)
Identifier: 15.5.51.7.1
Parent bin: RNA biosynthesis > transcriptional regulation > transcriptional repression > PPD-KIX repressor complex

Genes assigned to this bin (2):
- LOC102592139 (protein TIFY 4B-like)
- LOC102599493 (protein TIFY 4B-like)
